Organism: Helicobacter heilmannii. Proteins placed by automatic annotation (unreviewed entries).

Member: phosphatidylglycerol--prolipoprotein diacylglyceryl transferase (EC 2.5.1.145). Genes: lgt (HHE01_02980, A0A0K2YEA0)
  L-cysteinyl-[prolipoprotein] + a 1,2-diacyl-sn-glycero-3-phospho-(1'-sn-glycerol) = an S-1,2-diacyl-sn-glyceryl-L-cysteinyl-[prolipoprotein] + sn-glycerol 1-phosphate + H(+) [RHEA:56712]

Pathway: lipoprotein biosynthesis (diacylglyceryl transfer) (protein modification) in Helicobacter heilmannii.
